# Protein modification > lipidation > glycophosphatidylinositol (GPI) anchor addition > GPI pre-assembly > GPI N-acetylglucosamine transferase complex > component PIG-H

Organism: Dioscorea dumetorum
Source: MapMan bin assignment (PLAZA 5.0)

Genes assigned to this bin (2):
- DDU022G0041
- DDU059G0166

Identifier: 18.3.4.1.1.3
Parent bin: Protein modification > lipidation > glycophosphatidylinositol (GPI) anchor addition > GPI pre-assembly > GPI N-acetylglucosamine transferase complex
